Organism: Constantimarinum furrinae. Proteins placed by automatic annotation (unreviewed entries).

Sub-pathway: pyridoxal 5'-phosphate from pyridoxine 5'-phosphate
Step 1 of 1: pyridoxal 5'-phosphate synthase (EC 1.4.3.5). Genes: pdxH (ALE3EI_2323, A0A7G8PWZ8)
  pyridoxine 5'-phosphate + O2 = pyridoxal 5'-phosphate + H2O2 [RHEA:15149]
  pyridoxamine 5'-phosphate + O2 + H2O = pyridoxal 5'-phosphate + H2O2 + NH4(+) [RHEA:15817]

Pathway: pyridoxal 5'-phosphate salvage (cofactor metabolism) in Constantimarinum furrinae.
